MapMan bin: Secondary metabolism > phenolics > flavonoid biosynthesis > flavonol glycosides
Species: Zea mays
Database: MapMan bin assignment (MapMan store resource 537)
Identifier: 9.2.2.7
Parent bin: Secondary metabolism > phenolics > flavonoid biosynthesis
Child terms with annotated genes: Secondary metabolism > phenolics > flavonoid biosynthesis > flavonol glycosides > flavonol-3-O-rhamnosyltransferase (2); Secondary metabolism > phenolics > flavonoid biosynthesis > flavonol glycosides > flavonol-3-O-glycoside rhamnosyltransferase (3)

Secondary metabolism > phenolics > flavonoid biosynthesis > flavonol glycosides > flavonol-3-O-rhamnosyltransferase (2):
LOC100217238, LOC732800

Secondary metabolism > phenolics > flavonoid biosynthesis > flavonol glycosides > flavonol-3-O-glycoside rhamnosyltransferase (3):
- LOC103654463 (UDP-glycosyltransferase 89B2)
- LOC103642134 (flavonol 3-O-glucosyltransferase UGT89B1)
- LOC103645845 (UDP-glycosyltransferase 89B1-like)
